Purine metabolism - Yarrowia lipolytica
KEGG pathway yli00230
Organism: Yarrowia lipolytica (Eukaryotes > Fungi > Ascomycetes > Dipodascomycetes)
The steps and any description are KEGG's general ones. This genome's genes are matched to them by orthology.
Class: Metabolism > Nucleotide metabolism

De novo purine biosynthesis, PRPP + glutamine => IMP (module M00048, complete in this genome)
(1) 5-Phospho-alpha-D-ribose 1-diphosphate + L-Glutamine => 5-Phosphoribosylamine. 5-Phosphoribosylamine + Diphosphate + L-Glutamate <=> L-Glutamine + 5-Phospho-alpha-D-ribose 1-diphosphate + H2O (R01072, EC 2.4.2.14). Catalysed by amidophosphoribosyltransferase: YALI0B15304g.
(2) 5-Phosphoribosylamine => 5'-Phosphoribosylglycinamide. ATP + 5-Phosphoribosylamine + Glycine <=> ADP + Orthophosphate + 5'-Phosphoribosylglycinamide (R04144, EC 6.3.4.13). Catalysed by phosphoribosylamine--glycine ligase / phosphoribosylformylglycinamidine cyclo-ligase: YALI0F21010g.
(3) 5'-Phosphoribosylglycinamide => 5'-Phosphoribosyl-N-formylglycinamide. 10-Formyltetrahydrofolate + 5'-Phosphoribosylglycinamide <=> Tetrahydrofolate + 5'-Phosphoribosyl-N-formylglycinamide (R04325, EC 2.1.2.2). Catalysed by phosphoribosylglycinamide formyltransferase: YALI0D03069g.
(4) 5'-Phosphoribosyl-N-formylglycinamide => 2-(Formamido)-N1-(5'-phosphoribosyl)acetamidine. ATP + 5'-Phosphoribosyl-N-formylglycinamide + L-Glutamine + H2O <=> ADP + Orthophosphate + 2-(Formamido)-N1-(5'-phosphoribosyl)acetamidine + L-Glutamate (R04463, EC 6.3.5.3). Catalysed by phosphoribosylformylglycinamidine synthase: YALI0F30019g.
(5) 2-(Formamido)-N1-(5'-phosphoribosyl)acetamidine => Aminoimidazole ribotide. ATP + 2-(Formamido)-N1-(5'-phosphoribosyl)acetamidine <=> ADP + Orthophosphate + Aminoimidazole ribotide (R04208, EC 6.3.3.1). Catalysed by phosphoribosylamine--glycine ligase / phosphoribosylformylglycinamidine cyclo-ligase: YALI0F21010g.
(6) Aminoimidazole ribotide => 5-Carboxyamino-1-(5-phospho-D-ribosyl)imidazole. Reaction R07404. No gene is listed for this step.
(7) 5-Carboxyamino-1-(5-phospho-D-ribosyl)imidazole <=> 1-(5-Phospho-D-ribosyl)-5-amino-4-imidazolecarboxylate. Reaction R07405. No gene is listed for this step.
  Alternative to steps 6-7: Aminoimidazole ribotide <=> 1-(5-Phospho-D-ribosyl)-5-amino-4-imidazolecarboxylate. 1-(5-Phospho-D-ribosyl)-5-amino-4-imidazolecarboxylate <=> Aminoimidazole ribotide + CO2 (R04209, EC 4.1.1.21). Catalysed by phosphoribosylaminoimidazole carboxylase: YALI0B23188g.
(8) 1-(5-Phospho-D-ribosyl)-5-amino-4-imidazolecarboxylate <=> 1-(5'-Phosphoribosyl)-5-amino-4-(N-succinocarboxamide)-imidazole. ATP + 1-(5-Phospho-D-ribosyl)-5-amino-4-imidazolecarboxylate + L-Aspartate <=> ADP + Orthophosphate + 1-(5'-Phosphoribosyl)-5-amino-4-(N-succinocarboxamide)-imidazole (R04591, EC 6.3.2.6). Catalysed by phosphoribosylaminoimidazole-succinocarboxamide synthase: YALI0E33033g.
(9) 1-(5'-Phosphoribosyl)-5-amino-4-(N-succinocarboxamide)-imidazole <=> 1-(5'-Phosphoribosyl)-5-amino-4-imidazolecarboxamide. 1-(5'-Phosphoribosyl)-5-amino-4-(N-succinocarboxamide)-imidazole <=> Fumarate + 1-(5'-Phosphoribosyl)-5-amino-4-imidazolecarboxamide (R04559, EC 4.3.2.2). Catalysed by adenylosuccinate lyase: YALI0B17402g.
(10) 1-(5'-Phosphoribosyl)-5-amino-4-imidazolecarboxamide => 1-(5'-Phosphoribosyl)-5-formamido-4-imidazolecarboxamide. 10-Formyltetrahydrofolate + 1-(5'-Phosphoribosyl)-5-amino-4-imidazolecarboxamide <=> Tetrahydrofolate + 1-(5'-Phosphoribosyl)-5-formamido-4-imidazolecarboxamide (R04560, EC 2.1.2.3). Catalysed by phosphoribosylaminoimidazolecarboxamide formyltransferase / IMP cyclohydrolase: YALI0D24409g.
(11) 1-(5'-Phosphoribosyl)-5-formamido-4-imidazolecarboxamide <=> IMP. IMP + H2O <=> 1-(5'-Phosphoribosyl)-5-formamido-4-imidazolecarboxamide (R01127, EC 3.5.4.10). Catalysed by phosphoribosylaminoimidazolecarboxamide formyltransferase / IMP cyclohydrolase: YALI0D24409g.

Adenine ribonucleotide biosynthesis, IMP => ADP,ATP (module M00049, complete in this genome)
(1) IMP => N6-(1,2-Dicarboxyethyl)-AMP. GTP + IMP + L-Aspartate <=> GDP + Orthophosphate + N6-(1,2-Dicarboxyethyl)-AMP (R01135, EC 6.3.4.4). Catalysed by adenylosuccinate synthase: YALI0E28963g.
(2) N6-(1,2-Dicarboxyethyl)-AMP => AMP. N6-(1,2-Dicarboxyethyl)-AMP <=> Fumarate + AMP (R01083, EC 4.3.2.2). Catalysed by adenylosuccinate lyase: YALI0B17402g.
(3) AMP <=> ADP. ATP + AMP <=> 2 ADP (R00127, EC 2.7.4.3). Catalysed by adenylate kinase: YALI0B00704g; adenylate kinase: YALI0B22946g. Alternatively: Nucleoside triphosphate + AMP <=> NDP + ADP (R00333, EC 2.7.4.10). Catalysed by nucleoside-triphosphate--adenylate kinase: YALI0F26521g.
(4) ADP <=> ATP. ATP + NDP <=> ADP + Nucleoside triphosphate (R00331, EC 2.7.4.6). Catalysed by nucleoside-diphosphate kinase: YALI0F09229g.

Guanine ribonucleotide biosynthesis, IMP => GDP,GTP (module M00050, complete in this genome)
(1) IMP => Xanthosine 5'-phosphate. IMP + NAD+ + H2O <=> Xanthosine 5'-phosphate + NADH + H+ (R01130, EC 1.1.1.205). Catalysed by IMP dehydrogenase: YALI0D21530g.
(2) Xanthosine 5'-phosphate => GMP. ATP + Xanthosine 5'-phosphate + Ammonia <=> AMP + Diphosphate + GMP (R01230, EC 6.3.5.2). Catalysed by GMP synthase (glutamine-hydrolysing): YALI0B16104g. Alternatively: ATP + Xanthosine 5'-phosphate + L-Glutamine + H2O <=> AMP + Diphosphate + GMP + L-Glutamate (R01231, EC 6.3.5.2). Catalysed by GMP synthase (glutamine-hydrolysing): YALI0B16104g.
(3) GMP <=> GDP. ATP + GMP <=> ADP + GDP (R00332, EC 2.7.4.8). Catalysed by guanylate kinase: YALI0C16434g.
(4) GDP <=> GTP. ATP + GDP <=> ADP + GTP (R00330, EC 2.7.4.6). Catalysed by nucleoside-diphosphate kinase: YALI0F09229g.

Deoxyribonucleotide biosynthesis, ADP/GDP/CDP/UDP => dATP/dGTP/dCTP/dUTP (module M00053, complete in this genome)
(1) ADP => dADP. dADP + Thioredoxin disulfide + H2O <=> Thioredoxin + ADP (R02017, EC 1.17.4.1). Catalysed by ribonucleoside-diphosphate reductase subunit M1: YALI0F31735g, YALI0D03333g; ribonucleoside-diphosphate reductase subunit M2: YALI0B03630g.
(2) dADP <=> dATP. ATP + dADP <=> ADP + dATP (R01137, EC 2.7.4.6). Catalysed by nucleoside-diphosphate kinase: YALI0F09229g.
(3) New starting compound: GDP => dGDP. dGDP + Thioredoxin disulfide + H2O <=> GDP + Thioredoxin (R02019, EC 1.17.4.1). Catalysed by ribonucleoside-diphosphate reductase subunit M1: YALI0F31735g, YALI0D03333g; ribonucleoside-diphosphate reductase subunit M2: YALI0B03630g.
(4) dGDP <=> dGTP. ATP + dGDP <=> ADP + dGTP (R01857, EC 2.7.4.6). Catalysed by nucleoside-diphosphate kinase: YALI0F09229g.
(5) New starting compound: CDP => dCDP. dCDP + Thioredoxin disulfide + H2O <=> Thioredoxin + CDP (R02024, EC 1.17.4.1). Catalysed by ribonucleoside-diphosphate reductase subunit M1: YALI0F31735g, YALI0D03333g; ribonucleoside-diphosphate reductase subunit M2: YALI0B03630g.
(6) dCDP => dCTP. ATP + dCDP <=> ADP + dCTP (R02326, EC 2.7.4.6). Catalysed by nucleoside-diphosphate kinase: YALI0F09229g.
(7) New starting compound: UDP => dUDP. dUDP + Thioredoxin disulfide + H2O <=> Thioredoxin + UDP (R02018, EC 1.17.4.1). Catalysed by ribonucleoside-diphosphate reductase subunit M1: YALI0F31735g, YALI0D03333g; ribonucleoside-diphosphate reductase subunit M2: YALI0B03630g.
(8) dUDP => dUTP. ATP + dUDP <=> ADP + dUTP (R02331, EC 2.7.4.6). Catalysed by nucleoside-diphosphate kinase: YALI0F09229g.

Purine degradation, xanthine => urea (module M00546, partly present)
(1) Xanthine => Urate. Reaction R02103 or R02107. No gene is listed for this step.
(2) Urate => 5-Hydroxyisourate. Urate + Oxygen + H2O <=> 5-Hydroxyisourate + Hydrogen peroxide (R02106, EC 1.7.3.3). Catalysed by urate oxidase: YALI0F09251g.
(3) 5-Hydroxyisourate => 5-Hydroxy-2-oxo-4-ureido-2,5-dihydro-1H-imidazole-5-carboxylate. 5-Hydroxyisourate + H2O <=> 5-Hydroxy-2-oxo-4-ureido-2,5-dihydro-1H-imidazole-5-carboxylate (R06601, EC 3.5.2.17). Catalysed by 5-hydroxyisourate hydrolase: YALI0F22605g.
(4) 5-Hydroxy-2-oxo-4-ureido-2,5-dihydro-1H-imidazole-5-carboxylate => (S)-Allantoin. Reaction R06604. No gene is listed for this step.
(5) (S)-Allantoin <=> Allantoate. (S)-Allantoin + H2O <=> Allantoate (R02425, EC 3.5.2.5). Catalysed by allantoinase: YALI0F23243g.
(6) Allantoate <=> Urea. Allantoate + H2O <=> (S)-Ureidoglycolate + Urea (R02422, EC 3.5.3.4). Catalysed by allantoicase: YALI0D18337g.

Adenine ribonucleotide degradation, AMP => Urate (module M00958, partly present)
(1) AMP => IMP. AMP + H2O <=> IMP + Ammonia (R00181, EC 3.5.4.6). Catalysed by AMP deaminase: YALI0E11495g.
(2) IMP => Inosine. IMP + H2O <=> Inosine + Orthophosphate (R01126, EC 3.1.3.5, 3.1.3.99, 3.1.3.-). Catalysed by 5'/3'-nucleotidase: YALI0A08217g, YALI0C19866g, YALI0D03465g; IMP and pyridine-specific 5'-nucleotidase: YALI0E11913g.
(3) From the substrate of step 1: AMP => Adenosine. AMP + H2O <=> Adenosine + Orthophosphate (R00183, EC 3.1.3.5). Catalysed by 5'/3'-nucleotidase: YALI0A08217g, YALI0C19866g, YALI0D03465g.
(4) Adenosine => Inosine. Reaction R01560. No gene is listed for this step.
(5) Inosine <=> Hypoxanthine. Inosine + Orthophosphate <=> Hypoxanthine + alpha-D-Ribose 1-phosphate (R01863, EC 2.4.2.1). Catalysed by purine-nucleoside phosphorylase: YALI0F30129g.
(6) Hypoxanthine => Xanthine. Reaction R01768 or R01769. No gene is listed for this step.
(7) Xanthine => Urate. Reaction R02103 or R02107. No gene is listed for this step.

Guanine ribonucleotide degradation, GMP => Urate (module M00959, partly present)
(1) GMP => Guanosine. GMP + H2O <=> Guanosine + Orthophosphate (R01227, EC 3.1.3.5). Catalysed by 5'/3'-nucleotidase: YALI0A08217g, YALI0C19866g, YALI0D03465g.
(2) Guanosine <=> Guanine. Guanosine + Orthophosphate <=> Guanine + alpha-D-Ribose 1-phosphate (R02147, EC 2.4.2.1). Catalysed by purine-nucleoside phosphorylase: YALI0F30129g.
(3) Guanine => Xanthine. Guanine + H2O <=> Xanthine + Ammonia (R01676, EC 3.5.4.3). Catalysed by guanine deaminase: YALI0E25740g.
(4) Xanthine => Urate. Reaction R02103 or R02107. No gene is listed for this step.

Further reactions
  D-Ribose 5-phosphate => 5-Phospho-alpha-D-ribose 1-diphosphate. ATP + D-Ribose 5-phosphate <=> AMP + 5-Phospho-alpha-D-ribose 1-diphosphate (R01049, EC 2.7.6.1). Catalysed by ribose-phosphate pyrophosphokinase: YALI0F25047g, YALI0E32351g, YALI0B13552g, YALI0B00836g.
  1-(5'-Phosphoribosyl)-5-amino-4-imidazolecarboxamide <=> 5-Amino-4-imidazolecarboxyamide. 1-(5'-Phosphoribosyl)-5-amino-4-imidazolecarboxamide + Diphosphate <=> 5-Amino-4-imidazolecarboxyamide + 5-Phospho-alpha-D-ribose 1-diphosphate (R04378, EC 2.4.2.7). Catalysed by adenine phosphoribosyltransferase: YALI0D05797g.
  Adenine <=> Deoxyadenosine. Deoxyadenosine + Orthophosphate <=> Adenine + 2-Deoxy-D-ribose 1-phosphate (R02557, EC 2.4.2.1). Catalysed by purine-nucleoside phosphorylase: YALI0F30129g.
  dAMP <=> dADP. ATP + dAMP <=> ADP + dADP (R01547, EC 2.7.4.3). Catalysed by adenylate kinase: YALI0B00704g; adenylate kinase: YALI0B22946g.
  dAMP <=> Deoxyadenosine. dAMP + H2O <=> Deoxyadenosine + Orthophosphate (R02088, EC 3.1.3.5, 3.1.3.89). Catalysed by 5'/3'-nucleotidase: YALI0A08217g, YALI0C19866g, YALI0D03465g; 5'-deoxynucleotidase: YALI0B16566g.
  Deoxyinosine <=> Hypoxanthine. Deoxyinosine + Orthophosphate <=> Hypoxanthine + 2-Deoxy-D-ribose 1-phosphate (R02748, EC 2.4.2.1). Catalysed by purine-nucleoside phosphorylase: YALI0F30129g.
  AMP <=> Adenine. AMP + Diphosphate <=> Adenine + 5-Phospho-alpha-D-ribose 1-diphosphate (R00190, EC 2.4.2.7). Catalysed by adenine phosphoribosyltransferase: YALI0D05797g.
  Adenosine <=> AMP. ATP + Adenosine <=> ADP + AMP (R00185, EC 2.7.1.20). Catalysed by adenosine kinase: YALI0F23463g.
  Adenosine <=> Adenine. Adenosine + Orthophosphate <=> Adenine + alpha-D-Ribose 1-phosphate (R01561, EC 2.4.2.1). Catalysed by purine-nucleoside phosphorylase: YALI0F30129g.
  Xanthosine 5'-phosphate => Xanthosine. Xanthosine 5'-phosphate + H2O <=> Xanthosine + Orthophosphate (R02719, EC 3.1.3.5). Catalysed by 5'/3'-nucleotidase: YALI0A08217g, YALI0C19866g, YALI0D03465g.
  Xanthosine <=> Xanthine. Xanthosine + Orthophosphate <=> Xanthine + alpha-D-Ribose 1-phosphate (R02297, EC 2.4.2.1). Catalysed by purine-nucleoside phosphorylase: YALI0F30129g.
  (S)-Ureidoglycolate <=> Urea + Glyoxylate. (S)-Ureidoglycolate <=> Glyoxylate + Urea (R00776, EC 4.3.2.3). Catalysed by ureidoglycolate lyase: YALI0F06710g.
  ADP => AMP. ADP + H2O <=> AMP + Orthophosphate (R00122, EC 3.6.1.5). Catalysed by Golgi apyrase: YALI0C19712g, YALI0A00913g.
  ADP => P1,P4-Bis(5'-adenosyl)tetraphosphate. ADP + ATP <=> Orthophosphate + P1,P4-Bis(5'-adenosyl)tetraphosphate (R00126, EC 2.7.7.53). Catalysed by sulfate adenylyltransferase (ADP) / ATP adenylyltransferase: YALI0F30349g.
  ATP => ADP. ATP + H2O <=> ADP + Orthophosphate (R00086, EC 3.6.1.5). Catalysed by Golgi apyrase: YALI0C19712g, YALI0A00913g.
  ATP => 3',5'-Cyclic AMP. ATP <=> 3',5'-Cyclic AMP + Diphosphate (R00089, EC 4.6.1.1). Catalysed by adenylate cyclase: YALI0B18759g.
  3',5'-Cyclic AMP => AMP. 3',5'-Cyclic AMP + H2O <=> AMP (R00191, EC 3.1.4.17). Catalysed by 3',5'-cyclic-nucleotide phosphodiesterase: YALI0A08041g.
  GDP => GMP. GDP + H2O <=> GMP + Orthophosphate (R00328, EC 3.6.1.5). Catalysed by Golgi apyrase: YALI0C19712g, YALI0A00913g.
  dGTP => dGMP. dGTP + H2O <=> dGMP + Diphosphate (R01855, EC 3.6.1.-). Catalysed by XTP/dITP diphosphohydrolase: YALI0B22924g.
  dGMP <=> Deoxyguanosine. dGMP + H2O <=> Deoxyguanosine + Orthophosphate (R01968, EC 3.1.3.5, 3.1.3.89). Catalysed by 5'/3'-nucleotidase: YALI0A08217g, YALI0C19866g, YALI0D03465g; 5'-deoxynucleotidase: YALI0B16566g.
  dGMP <=> dGDP. ATP + dGMP <=> ADP + dGDP (R02090, EC 2.7.4.8). Catalysed by guanylate kinase: YALI0C16434g.
  N6-Succino-2-amino-2'-deoxyadenylate => dZMP. N6-Succino-2-amino-2'-deoxyadenylate <=> dZMP + Fumarate (R12851, EC 4.3.2.2). Catalysed by adenylosuccinate lyase: YALI0B17402g.
  dZMP => dZDP. dZMP + ATP <=> dZDP + ADP (R12852, EC 2.7.4.8). Catalysed by guanylate kinase: YALI0C16434g.
  dZDP => dZTP. dZDP + ATP <=> dZTP + ADP (R12853, EC 2.7.4.6). Catalysed by nucleoside-diphosphate kinase: YALI0F09229g.
  Deoxyguanosine <=> Guanine. Deoxyguanosine + Orthophosphate <=> Guanine + 2-Deoxy-D-ribose 1-phosphate (R01969, EC 2.4.2.1). Catalysed by purine-nucleoside phosphorylase: YALI0F30129g.
  GTP => GDP. GTP + H2O <=> GDP + Orthophosphate (R00335, EC 3.6.1.5). Catalysed by Golgi apyrase: YALI0C19712g, YALI0A00913g.
  GTP => 3',5'-Cyclic GMP. GTP <=> 3',5'-Cyclic GMP + Diphosphate (R00434, EC 4.6.1.1). Catalysed by adenylate cyclase: YALI0B18759g.
  3',5'-Cyclic GMP => GMP. 3',5'-Cyclic GMP + H2O <=> GMP (R01234, EC 3.1.4.17). Catalysed by 3',5'-cyclic-nucleotide phosphodiesterase: YALI0A08041g.
  P1,P3-Bis(5'-adenosyl) triphosphate => ADP. P1,P3-Bis(5'-adenosyl) triphosphate + H2O <=> ADP + AMP (R00187, EC 3.6.1.29). Catalysed by bis(5'-adenosyl)-triphosphatase: YALI0E32736g.
  ITP => IDP. ITP + H2O <=> IDP + Orthophosphate (R00719, EC 3.6.1.5). Catalysed by Golgi apyrase: YALI0C19712g, YALI0A00913g.
  IDP <=> ITP. ATP + IDP <=> ADP + ITP (R00722, EC 2.7.4.6). Catalysed by nucleoside-diphosphate kinase: YALI0F09229g.
  ITP => IMP. ITP + H2O <=> IMP + Diphosphate (R00720, EC 3.6.1.66). Catalysed by XTP/dITP diphosphohydrolase: YALI0B22924g.
  IDP => IMP. IDP + H2O <=> IMP + Orthophosphate (R00961, EC 3.6.1.5). Catalysed by Golgi apyrase: YALI0C19712g, YALI0A00913g.
  ADP-ribose => D-Ribose 5-phosphate. ADP-ribose + H2O <=> AMP + D-Ribose 5-phosphate (R01054, EC 3.6.1.13, 3.6.1.-). Catalysed by ADP-ribose diphosphatase: YALI0F26125g.
  alpha-D-Ribose 1-phosphate <=> D-Ribose 5-phosphate (R01057, EC 5.4.2.2). Catalysed by phosphoglucomutase: YALI0E02244g, YALI0E02090g.
  XTP => Xanthosine 5'-phosphate. XTP + H2O <=> Xanthosine 5'-phosphate + Diphosphate (R02720, EC 3.6.1.66). Catalysed by XTP/dITP diphosphohydrolase: YALI0B22924g.
  dIDP <=> dITP. ATP + dIDP <=> ADP + dITP (R03530, EC 2.7.4.6). Catalysed by nucleoside-diphosphate kinase: YALI0F09229g.
  dITP => 2'-Deoxyinosine 5'-phosphate. dITP + H2O <=> 2'-Deoxyinosine 5'-phosphate + Diphosphate (R03531, EC 3.6.1.66). Catalysed by XTP/dITP diphosphohydrolase: YALI0B22924g.
  3'-AMP => Adenosine. 3'-AMP + H2O <=> Adenosine + Orthophosphate (R01562, EC 3.1.3.6). Catalysed by 5'/3'-nucleotidase: YALI0A08217g, YALI0C19866g, YALI0D03465g.
  Guanosine 3'-phosphate => Guanosine. Guanosine 3'-phosphate + H2O <=> Guanosine + Orthophosphate (R02148, EC 3.1.3.6). Catalysed by 5'/3'-nucleotidase: YALI0A08217g, YALI0C19866g, YALI0D03465g.
  Sulfate => Adenylyl sulfate. ATP + Sulfate <=> Diphosphate + Adenylyl sulfate (R00529, EC 2.7.7.4). Catalysed by sulfate adenylyltransferase: YALI0B08184g.
  Adenylyl sulfate => 3'-Phosphoadenylyl sulfate. ATP + Adenylyl sulfate <=> ADP + 3'-Phosphoadenylyl sulfate (R00509, EC 2.7.1.25). Catalysed by adenylylsulfate kinase: YALI0E00418g.
  Adenylyl sulfate => P1,P4-Bis(5'-adenosyl)tetraphosphate. Adenylyl sulfate + ATP <=> Sulfate + P1,P4-Bis(5'-adenosyl)tetraphosphate (R01618, EC 2.7.7.53). Catalysed by sulfate adenylyltransferase (ADP) / ATP adenylyltransferase: YALI0F30349g.

Modules complete in this genome
  De novo purine biosynthesis, PRPP + glutamine => IMP (M00048)
  Adenine ribonucleotide biosynthesis, IMP => ADP,ATP (M00049)
  Guanine ribonucleotide biosynthesis, IMP => GDP,GTP (M00050)
  Deoxyribonucleotide biosynthesis, ADP/GDP/CDP/UDP => dATP/dGTP/dCTP/dUTP (M00053)
  PRPP biosynthesis, ribose-5P => PRPP (M00005)
